Organism: Eolophus roseicapilla. Proteins placed by automatic annotation (unreviewed entries).

Sub-pathway: creatine from L-arginine and glycine
Step 1 of 2: glycine amidinotransferase (EC 2.1.4.1). Genes: Gatm (EOLROS_R05935, A0A851X4F0)
  L-arginine + glycine = guanidinoacetate + L-ornithine [RHEA:13201]

Pathway: creatine biosynthesis (amine and polyamine biosynthesis) in Eolophus roseicapilla.
